Xylogalacturonan biosynthesis

Organism: Fraxinus excelsior (European ash)
Source: Plant Reactome R-FEX-5655010; GO: xylogalacturonan metabolic process (GO:0010398)

Inferred computationally, by protein orthology, from the curated rice pathway; names of forms and residue numbers follow that pathway's proteins.

Part of: Carbohydrate metabolism

Steps:

Step 1: homogalacturonan + UDP-xyl => xylogalacturonan + UDP
Inputs: homogalacturonan + UDP-Xyl
Outputs: xylogalacturonan + UDP
Compartment: Golgi lumen
Enzyme or catalyst: Homologues of XGD like (LOC_Os07g09050), UDP-xylosyltransferase activity
Where:
  UDP-Xyl = UDP-alpha-D-xylose(2-)
  Homologues of XGD like (LOC_Os07g09050) = any of FRAEX38873_v2_000325390, FRAEX38873_v2_000266850, FRAEX38873_v2_000330090, FRAEX38873_v2_000330080, FRAEX38873_v2_000266840, FRAEX38873_v2_000019510, FRAEX38873_v2_000343850, FRAEX38873_v2_000144420

Genes (8): FRAEX38873_v2_000019510, FRAEX38873_v2_000144420, FRAEX38873_v2_000266840, FRAEX38873_v2_000266850, FRAEX38873_v2_000325390, FRAEX38873_v2_000330080, FRAEX38873_v2_000330090, FRAEX38873_v2_000343850